Organism: Streptomyces curacoi. Proteins placed by automatic annotation (unreviewed entries).

Member: glutamate--cysteine ligase (EC 6.3.2.2). Genes: egtA (AQI70_10000, A0A124H5C1)
  L-cysteine + L-glutamate + ATP = gamma-L-glutamyl-L-cysteine + ADP + phosphate + H(+) [RHEA:13285]
Member: L-histidine N(alpha)-methyltransferase (EC 2.1.1.44). Genes: egtD (AQI70_10015, A0A117PGI9)
  L-histidine + 3 S-adenosyl-L-methionine = hercynine + 3 S-adenosyl-L-homocysteine + 3 H(+) [RHEA:38471]
Member: gamma-glutamyl hercynylcysteine S-oxide synthase (EC 1.14.99.50). Genes: egtB (AQI70_10005, A0A124H5C0)
  gamma-L-glutamyl-L-cysteine + hercynine + O2 = gamma-L-glutamyl-hercynylcysteine S-oxide + H2O [RHEA:42672]
Member: gamma-glutamyl hercynylcysteine S-oxide hydrolase (EC 3.5.1.118). Genes: egtC (AQI70_10010, A0A124H5A7)
  gamma-L-glutamyl-hercynylcysteine S-oxide + H2O = S-(hercyn-2-yl)-L-cysteine S-oxide + L-glutamate [RHEA:42684]

Pathway: ergothioneine biosynthesis (amino-acid biosynthesis) in Streptomyces curacoi.
